Organism: Faecalibacterium prausnitzii. Proteins placed by automatic annotation (unreviewed entries).

Sub-pathway: XMP from xanthine
Step 1 of 1: xanthine phosphoribosyltransferase (EC 2.4.2.22). Genes: xpt (FPPS064S07_00529, A0A3E2UAJ0)
  XMP + diphosphate = xanthine + 5-phospho-alpha-D-ribose 1-diphosphate [RHEA:10800]

Pathway: XMP biosynthesis via salvage pathway (purine metabolism) in Faecalibacterium prausnitzii.
